Organism: Coffea canephora
Source: MapMan bin assignment (PLAZA 5.0)

Genes assigned to this bin (2):
- Cc04_g11240
- Cc07_g16480

MapMan bin: Nucleotide metabolism > purines > ribonucleotide (RN) anabolism > formylglycinamidine RN synthase
Identifier: 6.1.1.4
Parent bin: Nucleotide metabolism > purines > ribonucleotide (RN) anabolism
